Tetrahydrobiopterin biosynthesis in Myotis davidii

Class: Cofactor biosynthesis. Proteins placed by automatic annotation (unreviewed entries).

Other members. Genes: MDA_GLEAN10001913 (L5M148)
